UMP biosynthesis via salvage pathway in Geofilum rubicundum JCM 15548

Class: Pyrimidine metabolism. Proteins placed by automatic annotation (unreviewed entries).

Sub-pathway: UMP from uridine
Step 1 of 1: uridine/cytidine kinase (EC 2.7.1.48). Genes: JCM15548_13452 (A0A0E9M1S6)
  uridine + ATP = UMP + ADP + H(+) [RHEA:16825]
  cytidine + ATP = CMP + ADP + H(+) [RHEA:24674]
